Isopentenyl diphosphate biosynthesis via DXP pathway in Marinomonas aquimarina

Class: Isoprenoid biosynthesis. Proteins placed by automatic annotation (unreviewed entries).

Sub-pathway: isopentenyl diphosphate from 1-deoxy-D-xylulose 5-phosphate
Step 1 of 6: 1-deoxy-D-xylulose-5-phosphate reductoisomerase (EC 1.1.1.267). Genes: dxr (MAQ5080_03036, A0A1A8TP00)
  2-C-methyl-D-erythritol 4-phosphate + NADP(+) = 1-deoxy-D-xylulose 5-phosphate + NADPH + H(+) [RHEA:13717]
Step 2 of 6: 2-C-methyl-D-erythritol 4-phosphate cytidylyltransferase (EC 2.7.7.60). Genes: ispD (MAQ5080_00029, A0A1A8SYS5)
  2-C-methyl-D-erythritol 4-phosphate + CTP + H(+) = 4-CDP-2-C-methyl-D-erythritol + diphosphate [RHEA:13429]
Step 3 of 6: 4-(cytidine 5'-diphospho)-2-C-methyl-D-erythritol kinase (EC 2.7.1.148). Genes: ispE (MAQ5080_00061, A0A1A8T0M1)
  4-CDP-2-C-methyl-D-erythritol + ATP = 4-CDP-2-C-methyl-D-erythritol 2-phosphate + ADP + H(+) [RHEA:18437]
Step 4 of 6: 2-C-methyl-D-erythritol 2,4-cyclodiphosphate synthase (EC 4.6.1.12). Genes: ispF (MAQ5080_00028, A0A1A8T1T6)
  4-CDP-2-C-methyl-D-erythritol 2-phosphate = 2-C-methyl-D-erythritol 2,4-cyclic diphosphate + CMP [RHEA:23864]
Step 5 of 6: (E)-4-hydroxy-3-methylbut-2-enyl-diphosphate synthase (flavodoxin) (EC 1.17.7.3). Genes: ispG (MAQ5080_01224, A0A1A8T8W2)
  (2E)-4-hydroxy-3-methylbut-2-enyl diphosphate + oxidized [flavodoxin] + H2O + 2 H(+) = 2-C-methyl-D-erythritol 2,4-cyclic diphosphate + reduced [flavodoxin] [RHEA:43604]
Step 6 of 6: 4-hydroxy-3-methylbut-2-enyl diphosphate reductase (EC 1.17.7.4). Genes: ispH (MAQ5080_01427, A0A1A8T9U3)
  dimethylallyl diphosphate + 2 oxidized [2Fe-2S]-[ferredoxin] + H2O = (2E)-4-hydroxy-3-methylbut-2-enyl diphosphate + 2 reduced [2Fe-2S]-[ferredoxin] + 2 H(+) [RHEA:24825]
  isopentenyl diphosphate + 2 oxidized [2Fe-2S]-[ferredoxin] + H2O = (2E)-4-hydroxy-3-methylbut-2-enyl diphosphate + 2 reduced [2Fe-2S]-[ferredoxin] + 2 H(+) [RHEA:24488]
